Pathway: Alanine, aspartate and glutamate metabolism - Bacillus caldolyticus
KEGG pathway bcal00250
Organism: Bacillus caldolyticus (Prokaryotes > Bacteria > Bacilli > Geobacillus)
The steps and any description are KEGG's general ones. This genome's genes are matched to them by orthology.
Class: Metabolism > Amino acid metabolism

Reactions
L-Glutamate <=> Ammonia + 2-Oxoglutarate. L-Glutamate + NAD+ + H2O <=> 2-Oxoglutarate + Ammonia + NADH + H+ (R00243, EC 1.4.1.2). Catalysed by glutamate dehydrogenase: CWI35_09435, CWI35_17235.
L-Glutamate <=> Ammonia + 2-Oxoglutarate. L-Glutamate + NADP+ + H2O <=> 2-Oxoglutarate + Ammonia + NADPH + H+ (R00248, EC 1.4.1.13). Catalysed by glutamate synthase (NADPH) large chain: CWI35_03070; glutamate synthase (NADPH) small chain: CWI35_03065.
L-Glutamine + 2-Oxoglutarate => L-Glutamate. 2 L-Glutamate + NADP+ <=> L-Glutamine + 2-Oxoglutarate + NADPH + H+ (R00114, EC 1.4.1.13). Catalysed by glutamate synthase (NADPH) large chain: CWI35_03070; glutamate synthase (NADPH) small chain: CWI35_03065.
L-Glutamate => L-Glutamine. ATP + L-Glutamate + Ammonia <=> ADP + Orthophosphate + L-Glutamine (R00253, EC 6.3.1.2). Catalysed by glutamine synthetase: glnA (CWI35_01925), glnA (CWI35_03585).
L-Glutamine => Ammonia + L-Glutamate. L-Glutamine + H2O <=> L-Glutamate + Ammonia (R00256, EC 3.5.1.2, 6.3.5.5). Catalysed by glutaminase: glsA (CWI35_17830); carbamoyl-phosphate synthase large subunit: CWI35_12305, CWI35_04495, CWI35_06215; carbamoyl-phosphate synthase small subunit: CWI35_04500, CWI35_06220; phosphoribosylformylglycinamidine synthase subunit PurQ / glutaminase: CWI35_08905.
L-Glutamine => Carbamoyl phosphate. 2 ATP + L-Glutamine + HCO3- + H2O <=> 2 ADP + Orthophosphate + L-Glutamate + Carbamoyl phosphate (R00575, EC 6.3.5.5). Catalysed by carbamoyl-phosphate synthase large subunit: CWI35_12305, CWI35_04495, CWI35_06215; carbamoyl-phosphate synthase small subunit: CWI35_04500, CWI35_06220.
2-Oxoglutaramate => 2-Oxoglutarate. 2-Oxoglutaramate + H2O <=> 2-Oxoglutarate + Ammonia (R00269, EC 3.5.1.3). Catalysed by omega-amidase: CWI35_05380.
L-Glutamine => D-Glucosamine 6-phosphate. L-Glutamine + D-Fructose 6-phosphate <=> L-Glutamate + D-Glucosamine 6-phosphate (R00768, EC 2.6.1.16). Catalysed by glutamine---fructose-6-phosphate transaminase (isomerizing): glmS (CWI35_09575).
L-Glutamine => 5-Phosphoribosylamine. 5-Phosphoribosylamine + Diphosphate + L-Glutamate <=> L-Glutamine + 5-Phospho-alpha-D-ribose 1-diphosphate + H2O (R01072, EC 2.4.2.14). Catalysed by amidophosphoribosyltransferase: CWI35_08895.
(S)-1-Pyrroline-5-carboxylate <=> L-Glutamate. (S)-1-Pyrroline-5-carboxylate + NAD+ + 2 H2O <=> L-Glutamate + NADH + H+ (R00707, EC 1.2.1.88). Catalysed by 1-pyrroline-5-carboxylate dehydrogenase: pruA (CWI35_09445).
(S)-1-Pyrroline-5-carboxylate <=> L-Glutamate. (S)-1-Pyrroline-5-carboxylate + NADP+ + 2 H2O <=> L-Glutamate + NADPH + H+ (R00708, EC 1.2.1.88). Catalysed by 1-pyrroline-5-carboxylate dehydrogenase: pruA.
Pyruvate => L-Alanine. L-Alanine + NAD+ + H2O <=> Pyruvate + Ammonia + NADH + H+ (R00396, EC 1.4.1.1). Catalysed by alanine dehydrogenase: ald (CWI35_10810), ald (CWI35_14440).
2-Oxosuccinamate => Oxaloacetate. 2-Oxosuccinamate + H2O <=> Oxaloacetate + Ammonia (R00348, EC 3.5.1.3). Catalysed by omega-amidase: CWI35_05380.
L-Aspartate <=> Oxaloacetate. L-Aspartate + 2-Oxoglutarate <=> Oxaloacetate + L-Glutamate (R00355, EC 2.6.1.1). Catalysed by aspartate aminotransferase: CWI35_17575.
L-Aspartate => Oxaloacetate. L-Aspartate + H2O + Oxygen <=> Oxaloacetate + Ammonia + Hydrogen peroxide (R00357, EC 1.4.3.16). Catalysed by L-aspartate oxidase: CWI35_15260.
L-Asparagine => L-Aspartate. L-Asparagine + H2O <=> L-Aspartate + Ammonia (R00485, EC 3.5.1.1). Catalysed by L-asparaginase: CWI35_17245.
L-Aspartate <=> L-Asparagine. ATP + L-Aspartate + L-Glutamine + H2O <=> AMP + Diphosphate + L-Asparagine + L-Glutamate (R00578, EC 6.3.5.4). Catalysed by asparagine synthase (glutamine-hydrolysing): asnB (CWI35_05660), asnB (CWI35_06660).
L-Aspartate => N6-(1,2-Dicarboxyethyl)-AMP. GTP + IMP + L-Aspartate <=> GDP + Orthophosphate + N6-(1,2-Dicarboxyethyl)-AMP (R01135, EC 6.3.4.4). Catalysed by adenylosuccinate synthase: CWI35_10670.
N6-(1,2-Dicarboxyethyl)-AMP => Fumarate. N6-(1,2-Dicarboxyethyl)-AMP <=> Fumarate + AMP (R01083, EC 4.3.2.2). Catalysed by adenylosuccinate lyase: CWI35_08920.
L-Aspartate => N-Carbamoyl-L-aspartate. Carbamoyl phosphate + L-Aspartate <=> Orthophosphate + N-Carbamoyl-L-aspartate (R01397, EC 2.1.3.2). Catalysed by aspartate carbamoyltransferase catalytic subunit: CWI35_04510.
L-Aspartate => N-(L-Arginino)succinate. ATP + L-Citrulline + L-Aspartate <=> AMP + Diphosphate + N-(L-Arginino)succinate (R01954, EC 6.3.4.5). Catalysed by argininosuccinate synthase: CWI35_14420.
N-(L-Arginino)succinate => Fumarate. N-(L-Arginino)succinate <=> Fumarate + L-Arginine (R01086, EC 4.3.2.1). Catalysed by argininosuccinate lyase: argH (CWI35_14425).
